L-lysine biosynthesis via DAP pathway in Paenibacillus faecis

Class: Amino-acid biosynthesis. Proteins placed by automatic annotation (unreviewed entries).

Sub-pathway: (S)-tetrahydrodipicolinate from L-aspartate
Step 1 of 4: aspartate kinase (EC 2.7.2.4). Genes: FRY98_11025 (A0A5D0CWB0), dapG (FRY98_01010, A0A5D0CX21)
  L-aspartate + ATP = 4-phospho-L-aspartate + ADP [RHEA:23776]
Step 2 of 4: aspartate-semialdehyde dehydrogenase (EC 1.2.1.11). Genes: asd (FRY98_01015, A0A5D0CWG5)
  L-aspartate 4-semialdehyde + phosphate + NADP(+) = 4-phospho-L-aspartate + NADPH + H(+) [RHEA:24284]
Step 3 of 4: 4-hydroxy-tetrahydrodipicolinate synthase (EC 4.3.3.7). Genes: dapA (FRY98_01005, A0A5D0CZJ9)
  L-aspartate 4-semialdehyde + pyruvate = (2S,4S)-4-hydroxy-2,3,4,5-tetrahydrodipicolinate + H2O + H(+) [RHEA:34171]
Step 4 of 4: 4-hydroxy-tetrahydrodipicolinate reductase (EC 1.17.1.8). Genes: dapB (FRY98_11775, A0A5D0CTP6)
  (S)-2,3,4,5-tetrahydrodipicolinate + NAD(+) + H2O = (2S,4S)-4-hydroxy-2,3,4,5-tetrahydrodipicolinate + NADH + H(+) [RHEA:35323]
  (S)-2,3,4,5-tetrahydrodipicolinate + NADP(+) + H2O = (2S,4S)-4-hydroxy-2,3,4,5-tetrahydrodipicolinate + NADPH + H(+) [RHEA:35331]

Sub-pathway: DL-2,6-diaminopimelate from (S)-tetrahydrodipicolinate
Step 1 of 1: diaminopimelate dehydrogenase (EC 1.4.1.16). Genes: FRY98_20455 (A0A5D0CQE7)
  meso-2,6-diaminopimelate + NADP(+) + H2O = (S)-2-amino-6-oxoheptanedioate + NH4(+) + NADPH + H(+) [RHEA:13561]

Sub-pathway: DL-2,6-diaminopimelate from LL-2,6-diaminopimelate
Step 1 of 1: diaminopimelate epimerase (EC 5.1.1.7). Genes: dapF (FRY98_10575, A0A5D0CTZ5)
  (2S,6S)-2,6-diaminopimelate = meso-2,6-diaminopimelate [RHEA:15393]

Sub-pathway: L-lysine from DL-2,6-diaminopimelate
Step 1 of 1: diaminopimelate decarboxylase (EC 4.1.1.20). Genes: lysA (FRY98_11325, A0A5D0CVN9)
  meso-2,6-diaminopimelate + H(+) = L-lysine + CO2 [RHEA:15101]
